Organism: Manihot esculenta
Source: MapMan bin assignment (MapMan store resource 540)

Genes assigned to this bin (1):
- LOC110611322 (thiol-disulfide oxidoreductase LTO1)

MapMan bin: Protein modification > cysteine disulfide formation > chloroplast > thiol-disulfide oxidoreductase (LTO1)
Identifier: 18.12.2.1
Parent bin: Protein modification > cysteine disulfide formation > chloroplast
